Organism: Homo sapiens
Category: Physiological

Description:
Norepinephrine (NE), also called noradrenaline (NA) or noradrenalin, is an organic chemical in the catecholamine family that functions in the brain and body as both a hormone and neurotransmitter. The name "noradrenaline" (from Latin ad, "near", and ren, "kidney") is more commonly used in the United Kingdom, whereas "norepinephrine" (from Ancient Greek ἐπῐ́ (epí), "upon", and νεφρός (nephrós), "kidney") is usually preferred in the United States. "Norepinephrine" is also the international nonproprietary name given to the drug. Regardless of which name is used for the substance itself, parts of the body that produce or are affected by it are referred to as noradrenergic. The general function of norepinephrine is to mobilize the brain and body for action. Norepinephrine release is lowest during sleep, rises during wakefulness, and reaches much higher levels during situations of stress or danger, in the so-called fight-or-flight response. In the brain, norepinephrine increases arousal and alertness, promotes vigilance, enhances formation and retrieval of memory, and focuses attention; it also increases restlessness and anxiety. In the rest of the body, norepinephrine increases heart rate and blood pressure, triggers the release of glucose from energy stores, increases blood flow to skeletal muscle, reduces blood flow to the gastrointestinal system, and inhibits voiding of the bladder and gastrointestinal motility. In the brain, noradrenaline is produced in nuclei that are small yet exert powerful effects on other brain areas. The most important of these nuclei is the locus coeruleus, located in the pons. Outside the brain, norepinephrine is used as a neurotransmitter by sympathetic ganglia located near the spinal cord or in the abdomen, as well as Merkel cells located in the skin. It is also released directly into the bloodstream by the adrenal glands. Regardless of how and where it is released, norepinephrine acts on target cells by binding to and activating adrenergic receptors located on the cell surface. Norepinephrine is a catecholamine and a phenethylamine. Its structure differs from that of epinephrine only in that epinephrine has a methyl group attached to its nitrogen, whereas the methyl group is replaced by a hydrogen atom in norepinephrine. Norepinephrine is synthesized from the amino acid tyrosine by a series of enzymatic steps in the adrenal medulla and postganglionic neurons of the sympathetic nervous system. While the conversion of tyrosine to dopamine occurs predominantly in the cytoplasm, the conversion of dopamine to norepinephrine by dopamine β-monooxygenase occurs predominantly inside neurotransmitter vesicles. In mammals, norepinephrine is rapidly degraded to various metabolites. The initial step in the breakdown can be catalyzed by either of the enzymes monoamine oxidase (mainly monoamine oxidase A) or COMT. From there, the breakdown can proceed by a variety of pathways. The principal end products are either Vanillylmandelic acid or a conjugated form of MHPG, both of which are thought to be biologically inactive and are excreted in the urine.[13]

Reactions among these elements:
1. L-Tyrosine => L-Dopa; catalyst: Tyrosine 3-monooxygenase (TH)
2. L-Dopa => Dopamine + Carbon dioxide; catalyst: Aromatic-L-amino-acid decarboxylase (DDC)
3. Dopamine + Ascorbic acid + Oxygen => Norepinephrine + Dehydroascorbic acid + Water; catalyst: Dopamine beta-hydroxylase (DBH)

Proteins:
Alpha-1A adrenergic receptor (ADRA1A, P35348); Synaptic vesicular amine transporter (SLC18A2, Q05940); Sodium-dependent noradrenaline transporter (SLC6A2, P23975); Voltage-dependent calcium channel subunit alpha-2/delta-1 (CACNA2D1, P54289); Voltage-dependent calcium channel subunit alpha-2/delta-2 (CACNA2D2, Q9NY47); Voltage-dependent N-type calcium channel subunit alpha-1B (CACNA1B, Q00975); Dopamine beta-hydroxylase (DBH, P09172); Aromatic-L-amino-acid decarboxylase (DDC, P20711); Tyrosine 3-monooxygenase (TH, P07101)

Compounds and other labels in the diagram:
Ascorbic acid; Calcium; Carbon dioxide; Copper; Dehydroascorbic acid; Dopamine; L-Dopa; L-Tyrosine; Norepinephrine; Oxygen; Pyridoxal 5'-phosphate; Pyrroloquinoline quinone; Water

References:
PMID 1127537, PMID 10490716, PMID 15164053, PMID 3443096, PMID 2590185

Pathway: Norepinephrine Neurological (SMP0130946, PW132614)